anthocyanin biosynthesis

Organism: Linum usitatissimum
Source: FlaxCyc enzyme list, placed on PMN pathways by enzyme name (computationally predicted pathway/genome database)

Steps:
1. a (2R,3S,4S)-leucoanthocyanidin + 2-oxoglutarate + dioxygen => a (4S)- 2,3-dehydroflavan-3,4-diol + succinate + CO2 + H2O (EC 1.14.20.4; RXN-18348)
   enzyme: anthocyanidin synthase, encoded by LUS10006709.G, LUS10014134.G, LUS10037482.G, LUS10015707.G, LUS10005037.G, LUS10004387.G
2. a (4S)- 2,3-dehydroflavan-3,4-diol + H+ => an anthocyanidin with a 3-hydroxy group + H2O (RXN-18349; spontaneous)
3. UDP-α-D-glucose + an anthocyanidin with a 3-hydroxy group => an anthocyanidin-3-O-β-D-glucoside + UDP + H+ (EC 2.4.1.115; 2.4.1.115-RXN)
   enzyme: anthocyanidin 3-O-glucosyltransferase, encoded by LUS10042259.G, LUS10026796.G, LUS10025854.G, LUS10024037.G, LUS10038246.G, LUS10038247.G, LUS10003944.G, LUS10002350.G, LUS10027335.G, LUS10027334.G, LUS10041713.G, LUS10003154.G

Genes (18): LUS10006709.G, LUS10014134.G, LUS10037482.G, LUS10015707.G, LUS10005037.G, LUS10004387.G, LUS10042259.G, LUS10026796.G, LUS10025854.G, LUS10024037.G, LUS10038246.G, LUS10038247.G, LUS10003944.G, LUS10002350.G, LUS10027335.G, LUS10027334.G, LUS10041713.G, LUS10003154.G

Identifier: PWY-5125
Synonyms: cyanidin 3-O-glucoside biosynthesis
Pathway class: Anthocyanin Biosynthesis
Linked pathways: leucopelargonidin and leucocyanidin biosynthesis; (2R,3S,4S)-leucopelargonidin -> leucopelargonidin and leucocyanidin biosynthesis; (2R,3S,4S)-leucocyanidin -> leucopelargonidin and leucocyanidin biosynthesis
Evidence in the reference record: experimental
References: PMID 11130659, 14561507, 16084717, 15282635, 12828368, 11960739, 11820759, 14552794, 16106293, 11796114, 16494872, 10074715, 11316805, 12240335, 15647808, 15807784, 8819318, 11743081, 3970546, 16464150, 15882656, 12586894, 10938372, 14675436, 11117881, 12789508, 15860424

Summary (from the reference record of this pathway):
General background: Anthocyanins are water-soluble, secondary plant products that constitute a major subgroup (about 15 to 20%) of flavonoids. Almost all vascular plants possess basic anthocyanins such as pelargonidin-3-O-glucoside and cyaniding-3-O-glucoside (this pathway) responsible for the red to magenta coloration of flowers and fruits and delphinidin-3-O-glucoside (anthocyanin biosynthesis (delphinidin 3-O-glucoside)) introducing blue tones to the floral organs of plants [PMID 11130659]. Anthocyanins play important roles as pigments of flowers and fruits in numerous plants across the plant kingdom to attract insects for pollination and act as protectants against UV-B irradiation [PMID 14561507]. They also exhibit anti-oxidant activities and therefore may serve as potential anticancer [PMID 16084717] and anti-arteriosclerosis compounds in human health [PMID 15282635] [PMID 12828368] [PMID 11960739]. Anthocyanines constitute biological active metabolites that also modulate inter-species relationships being intimately connected with the co-existence of plants with, e.g. insects, mammals, and birds [PMID 11820759]. About the pathway: Enzymes: The crucial step in this pathway is the oxidation of leucoanthocyanidins to generate respective cyanidins. Despite of intensive research over the last years (e.g. [PMID 14552794] [PMID 16106293]) this enzymatic step is still not completely understood and requires further study. Anthocyanidin synthase (ANS), a 2-oxoglutarate iron-dependent oxygenase, catalyzes the penultimate step in the biosynthesis of the anthocyanin class of flavonoids [PMID 11796114]. Anthocyanidin synthase catalyzes the in vitro conversion of leucoanthocyanidins to dihydroflavonol and flavonol intermediates (cis- and trans-isoforms) and to a minor degree anthocyanidins. In addition, (+)-catechin was found to be accepted by the ANS forming a 4,4-dimer of the oxidized (+)-catechin [PMID 16494872]. The formation of colored anthocyanidins such as pelargonidin and cyanidin from colorless leucoanthocyanidins (leucopelargonidin, leucocyanidin) was detected by the ANS-catalyzed reaction in the presence of ferrous ion, 2-oxoglutarate and ascorbate, being followed by acidification with HCI [PMID 10074715]. It has been shown that recombinant ANSs from several model plant species, snapdragon, petunia, torenia, and maize, catalyze the formation of anthocyanidins in vitro through a 2-oxoglutarate-dependent oxidation of corresponding leucoanthocyanidins [PMID 11316805]. Assuming that the site of initial oxidation is the same for anthocyanidin and dihydroflavonol formation, evidence is presented for initial oxidation at the C-3 position of the flavonoid C-ring and for two bifurcating steps during catalysis by anthocyanidin synthase [PMID 12240335]. It is assumed that the anthocyanidin synthase proceeds via stereospecific hydroxylation at the C-3 atom of the leucocyanidins which furthermore spontaneously dehydrate and finally form stable isomers, i.e. anthocyanidin pseudobase (3-flaven-2,3-diol). The other enzyme of the pathway, UDPG: flavonoid 3-O-glucosyltransferase (3-UGT) is considered as a final enzyme necessary for producing the earliest stable anthocyanin molecules in plant cells. Glucosylation is one of the most prominent modifications of compounds involved in plant secondary metabolism and often represents final steps within a pathway [PMID 15647808]. Flavonoid 3-O-glucosyltransferases catalyzing red to magenta colored anthocyanins have been identified in many plant genera such as Arabidopsis [PMID 15807784] and Gentiana [PMID 8819318]. Regulation: The flavonoid biosynthetic pathway belongs to one of the most intensely studied areas of plant secondary metabolism [PMID 11743081] and provides probably the best-investigated regulatory system in plants [PMID 15860424]. It has long been suggested that enzymes involved in the phenylpropanoid and flavonoid pathweay form multienzyme complexes that channel substrates towards required metabolic routes and entail a complex regulation [PMID 3970546]. Anthocyanin and proanthocyanin biosynthesis is basically regulated by transcription factors with MYB or helix-loop-helix (HLH) domains and a WD40 protein. Those proteins are able to mutually interact in response to the demand of the plant resulting in the activation of corresponding structural pigmentation genes [PMID 16464150] [PMID 15882656] [PMID 12586894]. Little is known so far what regulates the regulators, but light and plant hormones have been established to be central to the expression of anthocyanin biosynthetic genes [PMID 16464150]. Transport: Anthocyanins are known to be accumulated in vacuoles where the acidic environment finally causes the alteration from colorless to colored pigments. A growing body of evidence specifies that flavonoid synthesis takes place in the cytoplasm indicating that a transport step is involved in the overall biosynthesis scheme [PMID 16464150]. Genes encoding glutathione S-transferases (GST's) linked to the sequestration of anthocyanins into the tonoplast have been found in Petunia (AN9) [PMID 10938372], carnation [PMID 12789508] and Arabidopsis (TT19) [PMID 14675436]. Besides transporters that bind to certain anthocyanins and carry them to the vacuole special intravacuolar bodies, i.e. anthocyanic vacuolar inclusions (AVIs) have been found to be involved in the transport and/or accumulation of anthocyanins. They appear to serve as anthocyanin traps concentrating the pigments (preferentially anthocyanidin 3,5-diglycosides) to a proteinaceous matrix [PMID 11117881].
